# Chromatin organisation > DNA methylation > RNA-directed DNA methylation (RdDM) pathway > RNA polymerase-IV-positioning factor (SHH)

Organism: Daucus carota
Source: MapMan bin assignment (PLAZA 5.0)

Genes assigned to this bin (5):
- DCAR_013130
- DCAR_000760
- DCAR_023078
- DCAR_003074
- DCAR_019583

Identifier: 12.5.1.7
Parent bin: Chromatin organisation > DNA methylation > RNA-directed DNA methylation (RdDM) pathway
